Tp4g27020 targets
Thellungiella parvula, PlantRegMap

Method: promoter motif matches that lie in conserved elements or pass the FunTFBS conservation filter

Targets with a functional binding site (FunTFBS) (48):
Tp5g04910, Tp7g11520, Tp1g16450, Tp2g19590, Tp1g01340, Tp7g33790, Tp7g29400, Tp1g32760, Tp7g28890, Tp7g20280, Tp2g16080, Tp6g17320, Tp7g30200, Tp6g28120, Tp4g21250, Tp7g09010, Tp2g13940, Tp6g40800, Tp3g32990, Tp4g11070, Tp2g27000, Tp5g02310, Tp7g25690, Tp6g41030, Tp7g27950,
Tp1g18190, Tp2g01580, Tp7g17070, Tp5g34250, Tp3g24330, Tp4g18450, Tp4g22610, Tp5g02960, Tp7g17660, Tp6g37650, Tp1g38270, Tp1g17720, Tp3g11340, Tp3g01410, Tp6g01350, Tp5g07630, Tp7g00530, Tp3g12950, Tp6g37660, Tp3g01740, Tp1g11880, Tp3g04970, Tp6g36160

Targets with a motif in a conserved element (206):
Tp7g19210 Tp3g01270 Tp5g11810 Tp7g24940 Tp5g04150 Tp3g01770 Tp6g38180 Tp5g31290 Tp6g07560 Tp6g25040 Tp6g31750 Tp5g35530 Tp4g15890 Tp1g21690 Tp5g31250 Tp3g16840 Tp7g23720 Tp7g12310 Tp3g32240 Tp4g15950 Tp5g08470 Tp7g35880 Tp5g33650 Tp3g00180 Tp4g20300
Tp2g26500 Tp3g19170 Tp1g03920 Tp4g15940 Tp1g15490 Tp7g37460 Tp7g30410 Tp4g29780 Tp4g26240 Tp3g02140 Tp1g02850 Tp7g33700 Tp6g01660 Tp1g23420 Tp7g35550 Tp2g24410 Tp3g02610 Tp1g06980 Tp2g12680 Tp3g05220 Tp1g27200 Tp4g23870 Tp1g19140 Tp3g00820 Tp5g12710
Tp1g04680 Tp3g09130 Tp4g21490 Tp2g18250 Tp1g03250 Tp6g34990 Tp2g30620 Tp5g21050 Tp1g41050 Tp5g00420 Tp5g10680 Tp5g29940 Tp7g12200 Tp1g41460 Tp5g29490 Tp5g34090 Tp6g27470 Tp4g05980 Tp1g00020 Tp6g38960 Tp4g24850 Tp6g16390 Tp6g17700 Tp7g20890 Tp6g29230
Tp7g07330 Tp3g19320 Tp6g16330 Tp4g29060 Tp2g30650 Tp3g16230 Tp6g19030 Tp3g06490 Tp4g23750 Tp7g30820 Tp6g17980 Tp1g28240 Tp1g02770 Tp1g04610 Tp1g41820 Tp6g31430 Tp6g27770 Tp6g33950 Tp2g30400 Tp5g31240 Tp2g22840 Tp6g17010 Tp6g31350 Tp7g16100 Tp4g03110
Tp5g04380 Tp5g08290 Tp4g13390 Tp5g34500 Tp5g07610 Tp3g15510 Tp5g00150 Tp5g29430 Tp5g25060 Tp5g28790 Tp6g30470 Tp7g37450 Tp6g30460 Tp2g22990 Tp7g06570 Tp5g00030 Tp6g18640 Tp7g17880 Tp6g03920 Tp5g02510 Tp6g18910 Tp2g20720 Tp3g13620 Tp4g13880 Tp5g26790
Tp4g02090 Tp6g21960 Tp1g28550 Tp1g41480 Tp1g37070 Tp1g39230 Tp5g33780 Tp4g00780 Tp3g03710 Tp2g16350 Tp1g03050 Tp6g39170 Tp1g01710 Tp5g30510 Tp6g25120 Tp7g16390 Tp1g30640 Tp2g05010 Tp1g00590 Tp3g24070 Tp6g29960 Tp1g35310 Tp4g25010 Tp4g12910 Tp6g35640
Tp1g14430 Tp6g31970 Tp6g16870 Tp5g07040 Tp1g18280 Tp2g16100 Tp3g02720 Tp6g22800 Tp5g25260 Tp6g23520 Tp5g07350 Tp1g01070 Tp5g15650 Tp3g06910 Tp7g31350 Tp6g17990 Tp6g31040 Tp7g28270 Tp7g26940 Tp7g33640 Tp6g33940 Tp6g25330 Tp5g12980 Tp5g02250 Tp2g25670
Tp2g04520 Tp4g15110 Tp3g02710 Tp3g06840 Tp1g07360 Tp5g35930 Tp6g08030 Tp4g20330 Tp1g17730 Tp6g40490 Tp6g12800 Tp3g06480 Tp6g19600 Tp4g17690 Tp5g09300 Tp1g33800 Tp3g07120 Tp4g28310 Tp6g40910 Tp4g20140 Tp1g36630 Tp3g17280 Tp6g25820 Tp5g12190 Tp6g17690
Tp2g22980 Tp6g02410 Tp5g09920 Tp1g10700 Tp4g14830 Tp1g16910
